Secondary metabolism > betaines > glycinebetaine biosynthesis > choline monooxygenase
Medicago truncatula, MapMan bin assignment (PLAZA 5.0)

Identifier: 9.3.1.1
Parent bin: Secondary metabolism > betaines > glycinebetaine biosynthesis

Genes assigned to this bin (1):
- Medtr4g127130
